# Inositol phosphate metabolism - Streptomyces coralus
KEGG pathway scoa00562
Organism: Streptomyces coralus (Prokaryotes > Bacteria > Actinomycetota > Streptomyces)
Projected from a reference pathway through KEGG orthologs, so not all of it need apply to this organism.
Class: Metabolism > Carbohydrate metabolism

Reactions:
- 1D-myo-Inositol 3-phosphate => myo-Inositol. 1D-myo-Inositol 3-phosphate + H2O <=> myo-Inositol + Orthophosphate (R01187, EC 3.1.3.25). Catalysed by myo-inositol-1(or 4)-monophosphatase: QU709_10080.
- 1-Phosphatidyl-D-myo-inositol => Inositol 1-phosphate. 1-Phosphatidyl-D-myo-inositol + H2O <=> Inositol 1-phosphate + 1,2-Diacyl-sn-glycerol (R03332, EC 3.1.4.3). Catalysed by phospholipase C: QU709_05090.
- Inositol 1-phosphate => myo-Inositol. Inositol 1-phosphate + H2O <=> myo-Inositol + Orthophosphate (R01185, EC 3.1.3.25). Catalysed by myo-inositol-1(or 4)-monophosphatase: QU709_10080.
- myo-Inositol <=> 2,4,6/3,5-Pentahydroxycyclohexanone. myo-Inositol + NAD+ <=> 2,4,6/3,5-Pentahydroxycyclohexanone + NADH + H+ (R01183, EC 1.1.1.18). Catalysed by myo-inositol 2-dehydrogenase / D-chiro-inositol 1-dehydrogenase: QU709_04100, QU709_04115, QU709_07495, QU709_40020, QU709_42360.
- 2,4,6/3,5-Pentahydroxycyclohexanone <=> 3D-3,5/4-Trihydroxycyclohexane-1,2-dione. 2,4,6/3,5-Pentahydroxycyclohexanone <=> 3D-3,5/4-Trihydroxycyclohexane-1,2-dione + H2O (R02782, EC 4.2.1.44). Catalysed by inosose dehydratase: QU709_04120, QU709_27505, iolE (QU709_37645), QU709_40030, QU709_42370.
- 3D-3,5/4-Trihydroxycyclohexane-1,2-dione => 5-Deoxy-D-glucuronate. 3D-3,5/4-Trihydroxycyclohexane-1,2-dione + H2O <=> 5-Deoxy-D-glucuronate (R08603, EC 3.7.1.22). Catalysed by 3D-(3,5/4)-trihydroxycyclohexane-1,2-dione acylhydrolase (decyclizing): iolD (QU709_04145), iolD (QU709_27525), iolD (QU709_42380).
- 5-Deoxy-D-glucuronate <=> 2-Deoxy-5-keto-D-gluconic acid (R08503, EC 5.3.1.30). Catalysed by 5-deoxy-glucuronate isomerase: iolB (QU709_27520), iolB (QU709_42385).
- 2-Deoxy-5-keto-D-gluconic acid => 2-Deoxy-5-keto-D-gluconic acid 6-phosphate. 2-Deoxy-5-keto-D-gluconic acid + ATP <=> 2-Deoxy-5-keto-D-gluconic acid 6-phosphate + ADP (R05661, EC 2.7.1.92). Catalysed by 5-dehydro-2-deoxygluconokinase: QU709_04140, iolC (QU709_27510), iolC (QU709_42395).
- 3-Oxopropanoate => Acetyl-CoA. 3-Oxopropanoate + CoA + NAD+ <=> Acetyl-CoA + CO2 + NADH + H+ (R00705, EC 1.2.1.18, 1.2.1.27). Catalysed by malonate-semialdehyde dehydrogenase (acetylating) / methylmalonate-semialdehyde dehydrogenase: mmsA (QU709_27530), QU709_42375.
- 3-Oxopropanoate => Acetyl-CoA. 3-Oxopropanoate + CoA + NADP+ <=> Acetyl-CoA + CO2 + NADPH + H+ (R00706, EC 1.2.1.18). Catalysed by malonate-semialdehyde dehydrogenase (acetylating) / methylmalonate-semialdehyde dehydrogenase: mmsA, QU709_42375.
- Glycerone phosphate => D-Glyceraldehyde 3-phosphate. D-Glyceraldehyde 3-phosphate <=> Glycerone phosphate (R01015, EC 5.3.1.1). Catalysed by triosephosphate isomerase (TIM): tpiA (QU709_33310).
- 1D-myo-Inositol 3-phosphate => 1-Phosphatidyl-1D-myo-inositol 3-phosphate. 1D-myo-Inositol 3-phosphate + CDP-diacylglycerol <=> 1-Phosphatidyl-1D-myo-inositol 3-phosphate + CMP (R13328, EC 2.7.8.-). Catalysed by phosphatidylinositol phosphate synthase: QU709_36080.
- myo-Inositol 4-phosphate => myo-Inositol. myo-Inositol 4-phosphate + H2O <=> myo-Inositol + Orthophosphate (R01186, EC 3.1.3.25). Catalysed by myo-inositol-1(or 4)-monophosphatase: QU709_10080.
- D-Glucose 6-phosphate <=> 1D-myo-Inositol 3-phosphate (R07324, EC 5.5.1.4). Catalysed by myo-inositol-1-phosphate synthase: QU709_06240, QU709_21110.
- 1D-chiro-Inositol <=> 1-Keto-D-chiro-inositol. 1D-chiro-Inositol + NAD+ <=> 1-Keto-D-chiro-inositol + NADH + H+ (R09951, EC 1.1.1.369). Catalysed by myo-inositol 2-dehydrogenase / D-chiro-inositol 1-dehydrogenase: QU709_04100, QU709_04115, QU709_07495, QU709_40020, QU709_42360.
